D-glycero-D-manno-heptose 7-phosphate biosynthesis in Mariprofundus aestuarium

Class: Carbohydrate biosynthesis. Proteins placed by automatic annotation (unreviewed entries).

Sub-pathway: D-glycero-alpha-D-manno-heptose 7-phosphate and D-glycero-beta-D-manno-heptose 7-phosphate from sedoheptulose 7-phosphate
Step 1 of 1: D-sedoheptulose-7-phosphate isomerase (EC 5.3.1.28). Genes: gmhA (Ga0123461_1967, A0A2K8KZK3)
  2 D-sedoheptulose 7-phosphate = D-glycero-alpha-D-manno-heptose 7-phosphate + D-glycero-beta-D-manno-heptose 7-phosphate [RHEA:27489]
